Organism: Lotus japonicus
Source: MapMan bin assignment (MapMan store resource 543)

S8-class protease (subtilisin) families (43):
lotjagi5g1v0307700, lotjagi3g1v0402800, lotjagi1g1v0084800, lotjagi3g1v0409100, lotjagi3g1v0374600, lotjagi6g1v0216200, lotjagi1g1v0677800, lotjagi1g1v0494200, lotjagi1g1v0493700, lotjagi6g1v0026700, lotjagi2g1v0226000, lotjagi2g1v0406600, lotjagi1g1v0703500, lotjagi1g1v0466700, lotjagi4g1v0389700, lotjagi5g1v0299800, lotjagi3g1v0066600, lotjagi1g1v0066500, lotjagi2g1v0249100, lotjagi4g1v0370500, lotjagi3g1v0310000, lotjagi4g1v0097700, lotjagi5g1v0032100, lotjagi3g1v0521800, lotjagi1g1v0085200,
lotjagi6g1v0236400, lotjagi1g1v0466800, lotjagi1g1v0049000, lotjagi1g1v0430600, lotjagi1g1v0787900, lotjagi1g1v0494500, lotjagi5g1v0172800, lotjagi4g1v0221900, lotjagi4g1v0011100, lotjagi6g1v0224300, lotjagi2g1v0217500, lotjagi5g1v0204300, lotjagi3g1v0402900, lotjagi6g1v0314700, lotjagi1g1v0494600, lotjagi1g1v0011700, lotjagi4g1v0305100, lotjagi2g1v0141500

S9-class plastidial glutamyl (1):
- lotjagi1g1v0759700

S33-class prolyl aminopeptidase families (2):
- lotjagi1g1v0665000
- lotjagi1g1v0481500

S10-class carboxypeptidase (25):
- lotjagi4g1v0052500
- lotjagi1g1v0512700
- lotjagi3g1v0486000
- lotjagi5g1v0130500
- lotjagi3g1v0485900
- lotjagi1g1v0273500
- lotjagi4g1v0334000
- lotjagi1g1v0273600
- lotjagi6g1v0200500
- lotjagi1g1v0141900
- lotjagi3g1v0547700
- lotjagi3g1v0486100
- lotjagi3g1v0529300
- lotjagi5g1v0270100
- lotjagi3g1v0530000
- lotjagi3g1v0168100
- lotjagi1g1v0334100
- lotjagi5g1v0024100
- lotjagi5g1v0023900
- lotjagi3g1v0118200
- lotjagi1g1v0528900
- lotjagi6g1v0202500
- lotjagi6g1v0200700
- lotjagi3g1v0486300
- lotjagi5g1v0276100

S1-class protease (10):
lotjagi1g1v0771600, lotjagi1g1v0771700_lc, lotjagi2g1v0236200, lotjagi2g1v0246100, lotjagi2g1v0259100, lotjagi4g1v0238700, lotjagi5g1v0262000, lotjagi6g1v0060100, lotjagi6g1v0311000, lotjagi6g1v0329800

S16-class protease (8):
lotjagi1g1v0194200 lotjagi1g1v0409100 lotjagi2g1v0417300 lotjagi3g1v0189200_lc lotjagi3g1v0292700_lc lotjagi4g1v0164900 lotjagi4g1v0191600 lotjagi5g1v0229900

S49-class plastidial protease (2):
lotjagi1g1v0208400, lotjagi4g1v0258000

S54-class protease (RBL)) (17):
- lotjagi1g1v0223800
- lotjagi1g1v0248700
- lotjagi1g1v0576100
- lotjagi1g1v0662300
- lotjagi1g1v0742500
- lotjagi2g1v0053900
- lotjagi2g1v0102900
- lotjagi2g1v0125800_lc
- lotjagi2g1v0147200
- lotjagi3g1v0009700
- lotjagi3g1v0225800
- lotjagi3g1v0284200_lc
- lotjagi3g1v0499900
- lotjagi4g1v0255900
- lotjagi5g1v0275700
- lotjagi5g1v0303600
- lotjagi6g1v0358900_lc

S28-class carboxypeptidase (6):
- lotjagi3g1v0171000
- lotjagi4g1v0125200
- lotjagi4g1v0091400
- lotjagi2g1v0383800
- lotjagi1g1v0734400
- lotjagi4g1v0091300

Mitochondrion protease complex (8):
lotjagi5g1v0195500 lotjagi6g1v0123900_lc lotjagi2g1v0162800 lotjagi4g1v0212300 lotjagi4g1v0001900 lotjagi4g1v0232400 lotjagi1g1v0179100 lotjagi1g1v0286700

Chloroplast protease complex (16):
- lotjagi2g1v0298000
- clpP (ATP-dependent Clp protease proteolytic subunit)
- lotjagi4g1v0195800
- lotjagi5g1v0323000
- lotjagi1g1v0770700
- lotjagi1g1v0333900
- lotjagi1g1v0330800
- lotjagi2g1v0211800
- lotjagi2g1v0160100
- lotjagi1g1v0684200
- lotjagi4g1v0421200
- lotjagi5g1v0243900
- lotjagi2g1v0427900
- lotjagi3g1v0506800
- lotjagi2g1v0343400
- lotjagi1g1v0544300

MapMan bin: Protein homeostasis > proteolysis > serine-type peptidase activities
Identifier: 19.4.2
Parent bin: Protein homeostasis > proteolysis
Child terms with annotated genes: Protein homeostasis > proteolysis > serine-type peptidase activities > S8-class protease (subtilisin) families (43); Protein homeostasis > proteolysis > serine-type peptidase activities > S9-class plastidial glutamyl peptidase (CGEP) (1); Protein homeostasis > proteolysis > serine-type peptidase activities > S33-class prolyl aminopeptidase families (2); Protein homeostasis > proteolysis > serine-type peptidase activities > S10-class serine carboxypeptidase (SCPL) (25); Protein homeostasis > proteolysis > serine-type peptidase activities > S1-class protease (Deg) (10); Protein homeostasis > proteolysis > serine-type peptidase activities > S16-class protease (LON) (8); Protein homeostasis > proteolysis > serine-type peptidase activities > S49-class plastidial protease (SppA) (2); Protein homeostasis > proteolysis > serine-type peptidase activities > S54-class protease (RBL)) (17); Protein homeostasis > proteolysis > serine-type peptidase activities > S28-class serine carboxypeptidase (6); Protein homeostasis > proteolysis > serine-type peptidase activities > mitochondrion Clp-type protease complex (8); Protein homeostasis > proteolysis > serine-type peptidase activities > chloroplast Clp-type protease complex (16)
